# KN539031.1_FG022 targets

Organism: Oryza longistaminata
Source: PlantRegMap
Method: promoter scan with the factor's binding motif, no further support

Genes with the motif in their promoter (52):
AMDW01033162.1_FG001 AMDW01036507.1_FG001 AMDW01038705.1_FG001 AMDW01038814.1_FG001 AMDW01038847.1_FG001 KN538685.1_FG011 KN538688.1_FG040 KN538691.1_FG061 KN538710.1_FG054 KN538733.1_FG024 KN538772.1_FG003 KN538802.1_FG026 KN538821.1_FG043 KN538823.1_FG036 KN538835.1_FG021 KN538853.1_FG033 KN538860.1_FG005 KN539076.1_FG001 KN539165.1_FG015 KN539252.1_FG006 KN539288.1_FG005 KN539300.1_FG004 KN539326.1_FG004 KN539454.1_FG007 KN539535.1_FG007
KN539561.1_FG001 KN539715.1_FG003 KN539727.1_FG005 KN539779.1_FG006 KN539834.1_FG005 KN539883.1_FG006 KN539903.1_FG004 KN539918.1_FG003 KN539952.1_FG002 KN539952.1_FG003 KN539996.1_FG001 KN539996.1_FG005 KN540068.1_FG002 KN540173.1_FG004 KN540183.1_FG009 KN540254.1_FG001 KN540808.1_FG001 KN541386.1_FG001 KN541564.1_FG002 KN541689.1_FG001 KN542140.1_FG001 KN542457.1_FG003 KN542829.1_FG001 KN542942.1_FG001 KN543508.1_FG002
KN543553.1_FG002 KN544901.1_FG001
